Model Exported from COBRA Toolbox (emilpaulitz/PCM): MetaCyc:gluconeogenesis I
Organism: Adiantum capillus-veneris
11 reactions and 16 genes.

1. (S)-Malate:NADP+ oxidoreductase(oxaloacetate-decarboxylating) (R00216), EC 1.1.1.40
   NADP+ + Malate => NADPH + CO2, carbon dioxide + Pyruvate  (chloroplast)
   Genes: LOC147428377

2. ATP:pyruvate,water phosphotransferase (R00199), EC 2.7.9.2
   H2O, water + Adenosine 5-triphosphate + Pyruvate => Orthophosphate + Adenosine 5-monophosphate + Phosphoenolpyruvate + 2 H+, proton  (chloroplast)
   Genes: GRMZM2G412611_T01.CDS
   Note: Evidence and GPR from Uniprot or BRENDA

3. 2-phospho-D-glycerate hydro-lyase (phosphoenolpyruvate-forming) (R00658), EC 4.2.1.11
   2-Phosphoglycerate <=> H2O, water + Phosphoenolpyruvate  (chloroplast)
   Genes: lcl_JABFUD020000001.1_prot_KAI5084523.1_908

4. D-Fructose-1,6-bisphosphate 1-phosphohydrolase (R00762), EC 3.1.3.11
   H2O, water + Fructose 1,6-bisphosphate => Orthophosphate + 2 H+, proton + D-Fructose 6-phosphate  (chloroplast)
   Genes: HCEF1 or lcl_JABFUD020000011.1_prot_KAI5073597.1_769

5. D-glyceraldehyde-3-phosphate:NAD+ oxidoreductase (phosphorylating) (R01061), EC 1.2.1.12, 1.2.1.59
   NAD+ + Orthophosphate + Glyceraldehyde 3-phosphate <=> NADH + H+, proton + 3-Phospho-D-glyceroyl phosphate  (chloroplast)

6. D-fructose-1,6-bisphosphate D-glyceraldehyde-3-phosphate-lyase (glycerone-phosphate-forming) (R01068), EC 4.1.2.13
   Fructose 1,6-bisphosphate <=> 4 H+, proton + Dihydroxyacetone phosphate + Glyceraldehyde 3-phosphate  (chloroplast)
   Genes: LOC147445511 or LOC147438209 or LOC147436027 or lcl_JABFUD020000012.1_prot_KAI5072190.1_247 or lcl_JABFUD020000018.1_prot_KAI5066161.1_570

7. D-glyceraldehyde-3-phosphate aldose-ketose-isomerase (R01015), EC 5.3.1.1
   Glyceraldehyde 3-phosphate <=> Dihydroxyacetone phosphate  (chloroplast)
   Genes: lcl_JABFUD020000005.1_prot_KAI5079475.1_298

8. ATP:3-phospho-D-glycerate 1-phosphotransferase (R01512), EC 2.7.2.3
   Adenosine 5-triphosphate + 3-Phosphoglycerate <=> Adenosine 5-diphosphate + 3-Phospho-D-glyceroyl phosphate  (chloroplast)
   Genes: LOC147426550 or lcl_JABFUD020000024.1_prot_KAI5060236.1_498 or lcl_JABFUD020000025.1_prot_KAI5058986.1_79

9. alpha-D-Glucose 6-phosphate ketol-isomerase (R02740), EC 5.3.1.9
   alpha-D-Glucose 6-phosphate <=> D-Fructose 6-phosphate  (chloroplast)
   Genes: LOC147445166 or lcl_JABFUD020000005.1_prot_KAI5079828.1_799

10. D-phosphoglycerate 2,3-phosphomutase (R01518), EC 5.4.2.11, 5.4.2.12
   2-Phosphoglycerate <=> 3-Phosphoglycerate  (chloroplast)

11. (S)-malate:NAD+ oxidoreductase (decarboxylating) (R00214), EC 1.1.1.38, 1.1.1.39
   NAD+ + Malate => NADH + CO2, carbon dioxide + Pyruvate  (chloroplast)
   Note: Imported from aragem model, gpr from Uniprot